One subsystem of ecModel_batch_curated (Yeast-Species-GEMs, ec_Dekkera_bruxellensis_GEM), a genome-scale metabolic model of Brettanomyces bruxellensis: 16 reactions and 1 gene.

1. PI 4-P 5-kinase (1-16:0, 2-16:1), nucleus, EC 2.7.1.68
   ATP + 1-phosphatidyl-1D-myo-inositol 4-phosphate (1-16:0, 2-16:1) → ADP + H+ + 1-phosphatidyl-1D-myo-inositol 4,5-bisphosphate (1-16:0, 2-16:1)  (nucleus)
   Genes: A0A3F2Y4J0_DEKBR

2. PI 4-P 5-kinase (1-16:1, 2-16:1), nucleus, EC 2.7.1.68
   ATP + 1-phosphatidyl-1D-myo-inositol 4-phosphate (1-16:1, 2-16:1) → ADP + H+ + 1-phosphatidyl-1D-myo-inositol 4,5-bisphosphate (1-16:1, 2-16:1)  (nucleus)
   Genes: A0A3F2Y4J0_DEKBR

3. PI 4-P 5-kinase (1-18:0, 2-16:1), nucleus, EC 2.7.1.68
   ATP + 1-phosphatidyl-1D-myo-inositol 4-phosphate (1-18:0, 2-16:1) → ADP + H+ + 1-phosphatidyl-1D-myo-inositol 4,5-bisphosphate (1-18:0, 2-16:1)  (nucleus)
   Genes: A0A3F2Y4J0_DEKBR

4. PI 4-P 5-kinase (1-18:1, 2-16:1), nucleus, EC 2.7.1.68
   ATP + 1-phosphatidyl-1D-myo-inositol 4-phosphate (1-18:1, 2-16:1) → ADP + H+ + 1-phosphatidyl-1D-myo-inositol 4,5-bisphosphate (1-18:1, 2-16:1)  (nucleus)
   Genes: A0A3F2Y4J0_DEKBR

5. PI 4-P 5-kinase (1-16:0, 2-18:1), nucleus, EC 2.7.1.68
   ATP + 1-phosphatidyl-1D-myo-inositol 4-phosphate (1-16:0, 2-18:1) → ADP + H+ + 1-phosphatidyl-1D-myo-inositol 4,5-bisphosphate (1-16:0, 2-18:1)  (nucleus)
   Genes: A0A3F2Y4J0_DEKBR

6. PI 4-P 5-kinase (1-16:1, 2-18:1), nucleus, EC 2.7.1.68
   ATP + 1-phosphatidyl-1D-myo-inositol 4-phosphate (1-16:1, 2-18:1) → ADP + H+ + 1-phosphatidyl-1D-myo-inositol 4,5-bisphosphate (1-16:1, 2-18:1)  (nucleus)
   Genes: A0A3F2Y4J0_DEKBR

7. PI 4-P 5-kinase (1-18:0, 2-18:1), nucleus, EC 2.7.1.68
   ATP + 1-phosphatidyl-1D-myo-inositol 4-phosphate (1-18:0, 2-18:1) → ADP + H+ + 1-phosphatidyl-1D-myo-inositol 4,5-bisphosphate (1-18:0, 2-18:1)  (nucleus)
   Genes: A0A3F2Y4J0_DEKBR

8. PI 4-P 5-kinase (1-18:1, 2-18:1), nucleus, EC 2.7.1.68
   ATP + 1-phosphatidyl-1D-myo-inositol 4-phosphate (1-18:1, 2-18:1) → ADP + H+ + 1-phosphatidyl-1D-myo-inositol 4,5-bisphosphate (1-18:1, 2-18:1)  (nucleus)
   Genes: A0A3F2Y4J0_DEKBR

9. PI 4-P 5-kinase (1-16:0, 2-16:1), cell envelope, EC 2.7.1.68
   ATP + 1-phosphatidyl-1D-myo-inositol 4-phosphate (1-16:0, 2-16:1) → H+ + ADP + 1-phosphatidyl-1D-myo-inositol 4,5-bisphosphate (1-16:0, 2-16:1)  (cell envelope)
   Genes: A0A3F2Y4J0_DEKBR

10. PI 4-P 5-kinase (1-16:1, 2-16:1), cell envelope, EC 2.7.1.68
   ATP + 1-phosphatidyl-1D-myo-inositol 4-phosphate (1-16:1, 2-16:1) → H+ + ADP + 1-phosphatidyl-1D-myo-inositol 4,5-bisphosphate (1-16:1, 2-16:1)  (cell envelope)
   Genes: A0A3F2Y4J0_DEKBR

11. PI 4-P 5-kinase (1-18:0, 2-16:1), cell envelope, EC 2.7.1.68
   ATP + 1-phosphatidyl-1D-myo-inositol 4-phosphate (1-18:0, 2-16:1) → H+ + ADP + 1-phosphatidyl-1D-myo-inositol 4,5-bisphosphate (1-18:0, 2-16:1)  (cell envelope)
   Genes: A0A3F2Y4J0_DEKBR

12. PI 4-P 5-kinase (1-18:1, 2-16:1), cell envelope, EC 2.7.1.68
   ATP + 1-phosphatidyl-1D-myo-inositol 4-phosphate (1-18:1, 2-16:1) → H+ + ADP + 1-phosphatidyl-1D-myo-inositol 4,5-bisphosphate (1-18:1, 2-16:1)  (cell envelope)
   Genes: A0A3F2Y4J0_DEKBR

13. PI 4-P 5-kinase (1-16:0, 2-18:1), cell envelope, EC 2.7.1.68
   ATP + 1-phosphatidyl-1D-myo-inositol 4-phosphate (1-16:0, 2-18:1) → H+ + ADP + 1-phosphatidyl-1D-myo-inositol 4,5-bisphosphate (1-16:0, 2-18:1)  (cell envelope)
   Genes: A0A3F2Y4J0_DEKBR

14. PI 4-P 5-kinase (1-16:1, 2-18:1), cell envelope, EC 2.7.1.68
   ATP + 1-phosphatidyl-1D-myo-inositol 4-phosphate (1-16:1, 2-18:1) → H+ + ADP + 1-phosphatidyl-1D-myo-inositol 4,5-bisphosphate (1-16:1, 2-18:1)  (cell envelope)
   Genes: A0A3F2Y4J0_DEKBR

15. PI 4-P 5-kinase (1-18:0, 2-18:1), cell envelope, EC 2.7.1.68
   ATP + 1-phosphatidyl-1D-myo-inositol 4-phosphate (1-18:0, 2-18:1) → H+ + ADP + 1-phosphatidyl-1D-myo-inositol 4,5-bisphosphate (1-18:0, 2-18:1)  (cell envelope)
   Genes: A0A3F2Y4J0_DEKBR

16. PI 4-P 5-kinase (1-18:1, 2-18:1), cell envelope, EC 2.7.1.68
   ATP + 1-phosphatidyl-1D-myo-inositol 4-phosphate (1-18:1, 2-18:1) → H+ + ADP + 1-phosphatidyl-1D-myo-inositol 4,5-bisphosphate (1-18:1, 2-18:1)  (cell envelope)
   Genes: A0A3F2Y4J0_DEKBR

Subsystem: Mitophagy - yeast